Organism: Streptomyces alboflavus. Proteins placed by automatic annotation (unreviewed entries).

Sub-pathway: heme O from protoheme
Step 1 of 1: heme o synthase (EC 2.5.1.141). Genes: cyoE (SMD44_02088, A0A1Z1W8C5)
  heme b + (2E,6E)-farnesyl diphosphate + H2O = Fe(II)-heme o + diphosphate [RHEA:28070]

Pathway: heme O biosynthesis (porphyrin-containing compound metabolism) in Streptomyces alboflavus.
